Fatty Acid Degradation in Mycobacterium peregrinum CSUR P2098
Subsystem of EMBL GEMs Mycobacterium peregrinum CSUR P2098, a genome-scale metabolic model of Mycobacterium peregrinum CSUR P2098. It holds 3 reactions and 8 genes.
The model file names no subsystems; reactions are grouped by the subsystem or pathway that their identifiers have in BiGG, VMH, KEGG or MetaCyc, so a group may be only a fragment of its pathway.

reaction | equation | compartment | EC | gene rule | PMID
Acyl-CoA dehydrogenase (butanoyl-CoA) | Crotonoyl-CoA + H+ + NADH => Butanoyl-CoA + NAD+ | cytosol | 1.3.99.2 | WP_055111739.1 or ACZYZ2_RS12760 [WP_055111946_1] or WP_055115795.1 | -
Acyl-CoA dehydrogenase (hexanoyl-CoA) | H+ + Trans-Hex-2-enoyl-CoA + NADH => Hexanoyl-CoA (n-C6:0CoA) + NAD+ | cytosol | 1.3.1.44 | WP_055111739.1 or ACZYZ2_RS12760 [WP_055111946_1] | -
Fatty acid  CoA ligase  tetradecanoate | ATP + CoA + Tetradecanoate (n-C14:0) => AMP + Diphosphate + Tetradecanoyl-CoA (n-C14:0CoA) | cytosol | - | WP_055110968.1 or WP_055112702.1 or WP_055117426.1 or WP_055120750.1 or WP_082448942.1 | -

Genes: WP_055111739.1, ACZYZ2_RS12760, WP_055115795.1, WP_055110968.1, WP_055112702.1, WP_055117426.1, WP_055120750.1, WP_082448942.1